Plastid glycolysis

Organism: Cucumis sativus
Source: Plant Reactome R-CSA-1119424; GO: glycolytic process (GO:0006096)

Inferred computationally, by protein orthology, from the curated rice pathway; names of forms and residue numbers follow that pathway's proteins.

Part of: Carbohydrate metabolism

Steps, following the curated links (steps without a link are placed after those that make their inputs):

Step 1. dihydroxyacetone phosphate <=> D-glyceraldehyde 3-phosphate [plastid]
DHAP -> GA3P
Location: plastid stroma
Catalyst: LOC101213372, triose-phosphate isomerase activity (EC 5.3.1.1)
Where:
  DHAP = glycerone phosphate(2-)
  GA3P = D-glyceraldehyde 3-phosphate(2-)
Next: step 2

Step 2. D-glyceraldehyde 3-phosphate + NADP+ + orthophosphate <=> 1,3-bisphospho-D-glycerate + NADPH + H+ [plastid]
GA3P + NADP+ + Pi -> 1,3-Bisphospho-D-glycerate + NADPH + H+
Location: plastid stroma
Catalyst: GAPDH complex, glyceraldehyde-3-phosphate dehydrogenase (NADP+) (phosphorylating) activity (EC 1.2.1.13)
Where:
  1,3-Bisphospho-D-glycerate = 3-phosphonato-D-glyceroyl phosphate(4-)
  GAPDH complex = complex of 2 Csa_3G252490, 2 Homologues of GAPB (LOC_Os03g03720)
  Homologues of GAPB (LOC_Os03g03720) = any of LOC101205112, Csa_6G514950

Step 3. alpha-D-glucose + ATP => alpha-D-glucose 6-phosphate + ADP [plastid]
Glc + ATP -> Glc6P + ADP
Location: plastid stroma
Catalyst: Csa_3G872140, hexokinase activity (EC 2.7.1.1)
Where:
  Glc = alpha-D-glucose
  Glc6P = alpha-D-glucose 6-phosphate(2-)

Participating genes (5): Csa_3G252490, Csa_3G872140, Csa_6G514950, LOC101205112, LOC101213372